Amino acid metabolism > biosynthesis > aspartate family > aspartate-derived amino acids > isoleucine > dihydroxy-acid dehydratase
Quercus lobata, MapMan bin assignment (PLAZA 5.0)

Identifier: 4.1.2.2.8.5
Parent bin: Amino acid metabolism > biosynthesis > aspartate family > aspartate-derived amino acids > isoleucine

Genes assigned to this bin (3):
- LOC115953397 (dihydroxy-acid dehydratase, chloroplastic-like)
- QL06p023475
- QL07p030448
